A KEGG organism pathway
Organism: Pseudomonas trivialis (Prokaryotes > Bacteria > other Gammaproteobacteria > Pseudomonas)
Projected from a reference pathway through KEGG orthologs, so not all of it need apply to this organism.

Reactions:
  Urea => CO2. Urea + H2O <=> CO2 + 2 Ammonia (R00131, EC 3.5.1.5). Catalysed by urease subunit alpha: ureC (AA957_11160); urease subunit beta: ureB (AA957_11155); urease subunit gamma: ureA (AA957_11140).
  Urea => Urea-1-carboxylate. ATP + Urea + HCO3- <=> ADP + Orthophosphate + Urea-1-carboxylate (R00774, EC 6.3.4.6). Catalysed by urea/guanidine carboxylase: AA957_20830.
  Urea => HCO3-. Urea + 2 H2O <=> HCO3- + 2 Ammonia (R13420, EC 3.5.1.5). Catalysed by urease subunit alpha: ureC; urease subunit beta: ureB; urease subunit gamma: ureA.
  ATP + Guanidine + HCO3- <=> ADP + Orthophosphate + Carboxyguanidine (R13626, EC 6.3.4.26). Catalysed by urea/guanidine carboxylase: AA957_20830.

This pathway is Atrazine degradation - Pseudomonas trivialis.
KEGG pathway ptv00791
Class: Metabolism > Xenobiotics biodegradation and metabolism
